Phenylalanine metabolism - Staphylococcus lugdunensis HKU09-01
KEGG pathway slg00360
Organism: Staphylococcus lugdunensis HKU09-01 (Prokaryotes > Bacteria > Bacilli > Staphylococcus)
Genes are placed on KEGG's reference pathway by orthology. The organism may not use every step.
Class: Metabolism > Amino acid metabolism

[Reactions]
- 2-Hydroxy-2,4-pentadienoate => 4-Hydroxy-2-oxopentanoate. 2-Hydroxy-2,4-pentadienoate + H2O <=> 4-Hydroxy-2-oxopentanoate (R02601, EC 4.2.1.80). Catalysed by 2-keto-4-pentenoate hydratase: SLGD_02480.
- Phenylpyruvate <=> L-Phenylalanine. L-Phenylalanine + 2-Oxoglutarate <=> Phenylpyruvate + L-Glutamate (R00694, EC 2.6.1.9). Catalysed by histidinol-phosphate aminotransferase: SLGD_02109.
- D-Phenylalanine <=> Phenylpyruvate. D-Phenylalanine + 2-Oxoglutarate <=> Phenylpyruvate + D-Glutamate (R01582, EC 2.6.1.21). Catalysed by D-alanine transaminase: SLGD_01180.
